Organism: Mycolicibacterium helvum. Proteins placed by automatic annotation (unreviewed entries).

Sub-pathway: FMN from riboflavin (ATP route)
Step 1 of 1: riboflavin kinase (EC 2.7.1.26); FAD synthase (EC 2.7.7.2). Genes: ribF (MHEL_44880, A0A7I7TD22)
  riboflavin + ATP = FMN + ADP + H(+) [RHEA:14357]
  FMN + ATP + H(+) = FAD + diphosphate [RHEA:17237]

Pathway: FMN biosynthesis (cofactor biosynthesis) in Mycolicibacterium helvum.
